Thiamine diphosphate biosynthesis in Clostridium oryzae

Class: Cofactor biosynthesis. Proteins placed by automatic annotation (unreviewed entries).

Sub-pathway: 4-methyl-5-(2-phosphoethyl)-thiazole from 5-(2-hydroxyethyl)-4-methylthiazole
Step 1 of 1: hydroxyethylthiazole kinase (EC 2.7.1.50). Genes: thiM (CLORY_19700, A0A1V4IRQ1)
  5-(2-hydroxyethyl)-4-methylthiazole + ATP = 4-methyl-5-(2-phosphooxyethyl)-thiazole + ADP + H(+) [RHEA:24212]

Sub-pathway: thiamine phosphate from 4-amino-2-methyl-5-diphosphomethylpyrimidine and 4-methyl-5-(2-phosphoethyl)-thiazole
Step 1 of 1: thiamine phosphate synthase (EC 2.5.1.3). Genes: thiE (CLORY_19690, A0A1V4IQE0)
  2-[(2R,5Z)-2-carboxy-4-methylthiazol-5(2H)-ylidene]ethyl phosphate + 4-amino-2-methyl-5-(diphosphooxymethyl)pyrimidine + 2 H(+) = thiamine phosphate + CO2 + diphosphate [RHEA:47844]
  2-(2-carboxy-4-methylthiazol-5-yl)ethyl phosphate + 4-amino-2-methyl-5-(diphosphooxymethyl)pyrimidine + 2 H(+) = thiamine phosphate + CO2 + diphosphate [RHEA:47848]
  4-methyl-5-(2-phosphooxyethyl)-thiazole + 4-amino-2-methyl-5-(diphosphooxymethyl)pyrimidine + H(+) = thiamine phosphate + diphosphate [RHEA:22328]

Not placed at a step:
Member: tRNA uracil 4-sulfurtransferase (EC 2.8.1.4). Genes: thiI (CLORY_38770, A0A1V4ID14)
  [ThiI sulfur-carrier protein]-S-sulfanyl-L-cysteine + a uridine in tRNA + 2 reduced [2Fe-2S]-[ferredoxin] + ATP + H(+) = [ThiI sulfur-carrier protein]-L-cysteine + a 4-thiouridine in tRNA + 2 oxidized [2Fe-2S]-[ferredoxin] + AMP + diphosphate [RHEA:24176]
  [ThiS sulfur-carrier protein]-C-terminal Gly-Gly-AMP + S-sulfanyl-L-cysteinyl-[cysteine desulfurase] + AH2 = [ThiS sulfur-carrier protein]-C-terminal-Gly-aminoethanethioate + L-cysteinyl-[cysteine desulfurase] + A + AMP + 2 H(+) [RHEA:43340]
Member: phosphomethylpyrimidine synthase (EC 4.1.99.17). Genes: thiC (CLORY_19710, A0A1V4IQ47)
  5-amino-1-(5-phospho-beta-D-ribosyl)imidazole + S-adenosyl-L-methionine = 4-amino-2-methyl-5-(phosphooxymethyl)pyrimidine + CO + 5'-deoxyadenosine + formate + L-methionine + 3 H(+) [RHEA:24840]
